IMP biosynthesis via de novo pathway in Notothenia coriiceps

Class: Purine metabolism. Proteins placed by automatic annotation (unreviewed entries).

Sub-pathway: IMP from 5-formamido-1-(5-phospho-D-ribosyl)imidazole-4-carboxamide
Step 1 of 1: IMP cyclohydrolase (EC 3.5.4.10); phosphoribosylaminoimidazolecarboxamide formyltransferase (EC 2.1.2.3). Genes: atic (A0A6I9Q2Z7)
  IMP + H2O = 5-formamido-1-(5-phospho-D-ribosyl)imidazole-4-carboxamide [RHEA:18445]
  (6R)-10-formyltetrahydrofolate + 5-amino-1-(5-phospho-beta-D-ribosyl)imidazole-4-carboxamide = 5-formamido-1-(5-phospho-D-ribosyl)imidazole-4-carboxamide + (6S)-5,6,7,8-tetrahydrofolate [RHEA:22192]
  10-formyldihydrofolate + 5-amino-1-(5-phospho-beta-D-ribosyl)imidazole-4-carboxamide = 5-formamido-1-(5-phospho-D-ribosyl)imidazole-4-carboxamide + 7,8-dihydrofolate [RHEA:59144]

Sub-pathway: N(1)-(5-phospho-D-ribosyl)glycinamide from 5-phospho-alpha-D-ribose 1-diphosphate
Step 1 of 2: amidophosphoribosyltransferase (EC 2.4.2.14). Genes: ppat (A0A6I9NAH3)
  5-phospho-beta-D-ribosylamine + L-glutamate + diphosphate = 5-phospho-alpha-D-ribose 1-diphosphate + L-glutamine + H2O [RHEA:14905]

Not placed at a step:
Other members. Genes: paics (A0A6I9MZX5), pfas (A0A6I9PHS6)
